Organism: Homo sapiens
Evidence: text mining, prediction, high-throughput screens or automatic expansion of pathway diagrams; not curated as such by hand

Text-mined or predicted regulation:
Transcription factors without a cited paper, each regulates transcription of [this gene product]: BMAL1 [ReMap, DoRothEA confidence D]; CEBPA, CTCF, GATA3, RUNX1, STAT1 [PAZAR, DoRothEA confidence D]

Intercellular roles and location: ecm, extracellular, intracellular, secreted, transmembrane

Target: ZPBP
Identifier: Q9BS86
Protein name: Zona pellucida-binding protein 1